Pathway: Glyoxylate and dicarboxylate metabolism - Hydrogenobacter thermophilus
KEGG pathway hte00630
Organism: Hydrogenobacter thermophilus (Prokaryotes > Bacteria > Aquificota > Hydrogenobacter)
Projected from a reference pathway through KEGG orthologs, so not all of it need apply to this organism.
Class: Metabolism > Carbohydrate metabolism

Reactions:
* 2-Phosphoglycolate => Glycolate. 2-Phosphoglycolate + H2O <=> Glycolate + Orthophosphate (R01334, EC 3.1.3.18). Catalysed by phosphoglycolate phosphatase: Hydth_0777.
* Glycolate + Oxygen <=> Glyoxylate + Hydrogen peroxide (R00475, EC 1.1.3.15). Catalysed by glycolate dehydrogenase FAD-linked subunit: Hydth_1069; glycolate dehydrogenase iron-sulfur subunit: Hydth_0961.
* Glycine => L-Serine. 5,10-Methylenetetrahydrofolate + Glycine + H2O <=> Tetrahydrofolate + L-Serine (R00945, EC 2.1.2.1). Catalysed by glycine hydroxymethyltransferase: Hydth_1815.
* Glycine => Ammonia. Glycine + Tetrahydrofolate + NAD+ <=> 5,10-Methylenetetrahydrofolate + Ammonia + CO2 + NADH + H+ (R01221, EC 1.4.1.27). Catalysed by glycine cleavage system P protein (glycine dehydrogenase) subunit 1: Hydth_1524; glycine cleavage system P protein (glycine dehydrogenase) subunit 2: Hydth_0567; dihydrolipoyl dehydrogenase: Hydth_1201, Hydth_1484; glycine cleavage system T protein (aminomethyltransferase): Hydth_0608; glycine cleavage system H protein: Hydth_1523, Hydth_1279, Hydth_0930, Hydth_1856, Hydth_1859.
* Citrate <=> cis-Aconitate. Citrate <=> cis-Aconitate + H2O (R01325, EC 4.2.1.3). Catalysed by aconitate hydratase: Hydth_0755.
* cis-Aconitate <=> Isocitrate. Isocitrate <=> cis-Aconitate + H2O (R01900, EC 4.2.1.3). Catalysed by aconitate hydratase: Hydth_0755.
* (S)-Malate <=> Oxaloacetate. (S)-Malate + NAD+ <=> Oxaloacetate + NADH + H+ (R00342, EC 1.1.1.37). Catalysed by malate dehydrogenase: Hydth_0756.
* Formate <=> CO2. Formate + NAD+ <=> H+ + CO2 + NADH (R00519, EC 1.17.1.9). Catalysed by formate dehydrogenase major subunit: formate dehydrogenase alpha subunit (Hydth_1667), Hydth_0925; formate dehydrogenase iron-sulfur subunit: Hydth_1666, Hydth_0926; formate dehydrogenase subunit delta: Hydth_1668; formate dehydrogenase subunit gamma: Hydth_1665, Hydth_0927.
* Glycolate => Glyoxylate. Glycolate + Acceptor <=> Glyoxylate + Reduced acceptor (R00476, EC 1.1.99.14). Catalysed by glycolate dehydrogenase FAD-linked subunit: Hydth_1069; glycolate dehydrogenase iron-sulfur subunit: Hydth_0961.
* L-Glutamate => L-Glutamine. ATP + L-Glutamate + Ammonia <=> ADP + Orthophosphate + L-Glutamine (R00253, EC 6.3.1.2). Catalysed by glutamine synthetase: Hydth_1573.
* Acetate => Acetyl-CoA. ATP + Acetate + CoA <=> AMP + Diphosphate + Acetyl-CoA (R00235, EC 6.2.1.1). Catalysed by acetyl-CoA synthetase: Hydth_0078.

Compounds on the reference map, across all species:
Oxygen; CO2; Ammonia; Pyruvate; Acetyl-CoA; L-Glutamate; 2-Oxoglutarate; Hydrogen peroxide; Acetate; Oxaloacetate; Glycine; Succinate; Glyoxylate; Formate; L-Glutamine; L-Serine; Succinyl-CoA; Propanoyl-CoA; Glycerone phosphate; Butanoyl-CoA; (S)-Malate; Citrate; Glycolate; Hydroxypyruvate; 3-Phospho-D-glycerate; Oxalate; D-Glycerate; Glycolaldehyde; Isocitrate; Oxalyl-CoA; Acetoacetyl-CoA; cis-Aconitate; meso-Tartaric acid; 2-Phospho-D-glycerate; (S)-Methylmalonyl-CoA; Formyl-CoA; Crotonoyl-CoA; Pentanoyl-CoA; (R,R)-Tartaric acid; Dihydroxyfumarate; 2-Phosphoglycolate; 4-Hydroxy-2-oxoglutarate; 2-Hydroxy-3-oxopropanoate; D-Ribulose 1,5-bisphosphate; (R)-Methylmalonyl-CoA; Ethylene glycol; Mesaconate; 3-Ethylmalate; 3-Oxalomalate; 3-Propylmalate; Formyl phosphate; 2-Hydroxy-3-oxoadipate; 2-Hydroxy-3-oxosuccinate; trans-2,3-Epoxysuccinate; (R)-3-Hydroxybutanoyl-CoA; L-threo-3-Methylaspartate; L-Malyl-CoA; L-erythro-3-Methylmalyl-CoA; 2-Methylfumaryl-CoA; N-Formylderivatives; (2S)-Ethylmalonyl-CoA; (2S)-Methylsuccinyl-CoA; (2R)-Ethylmalonyl-CoA; D-Ribulose 1-phosphate

Modules complete in this genome:
* Glycine cleavage system (M00621)

Related pathways:
* Glycolysis / Gluconeogenesis; Citrate cycle (TCA cycle); Pentose phosphate pathway; Ascorbate and aldarate metabolism; Purine metabolism; Alanine, aspartate and glutamate metabolism; Glycine, serine and threonine metabolism; Pyruvate metabolism; Carbon fixation by Calvin cycle; Vitamin B6 metabolism; Nitrogen metabolism
